A KEGG organism pathway
Organism: Methanolacinia petrolearia (Prokaryotes > Archaea > Methanobacteriota > Methanolacinia)
The steps and any description are KEGG's general ones. This genome's genes are matched to them by orthology.

## Reaction sequence 1 (genes listed for only part of it)
1. 3-Methyl-2-oxobutanoic acid => 2-Dehydropantoate. Reaction R01226. No gene is listed for this step.
2. 2-Dehydropantoate <=> (R)-Pantoate. (R)-Pantoate + NADP+ <=> 2-Dehydropantoate + NADPH + H+ (R02472, EC 1.1.1.169). Catalysed by 2-dehydropantoate 2-reductase: Mpet_1923.
3. (R)-Pantoate => (R)-4-Phosphopantoate. ATP + (R)-Pantoate <=> ADP + (R)-4-Phosphopantoate (R09378, EC 2.7.1.169). Catalysed by pantoate kinase: Mpet_0986.
4. (R)-4-Phosphopantoate => D-4'-Phosphopantothenate. ATP + (R)-4-Phosphopantoate + beta-Alanine <=> AMP + Diphosphate + D-4'-Phosphopantothenate (R09379, EC 6.3.2.36). Catalysed by 4-phosphopantoate---beta-alanine ligase: Mpet_0987.
5. D-4'-Phosphopantothenate => (R)-4'-Phosphopantothenoyl-L-cysteine. CTP + D-4'-Phosphopantothenate + L-Cysteine <=> CMP + Diphosphate + (R)-4'-Phosphopantothenoyl-L-cysteine (R04231, EC 6.3.2.5). Catalysed by phosphopantothenoylcysteine decarboxylase / phosphopantothenate---cysteine ligase: Mpet_0985.
6. (R)-4'-Phosphopantothenoyl-L-cysteine => Pantetheine 4'-phosphate. (R)-4'-Phosphopantothenoyl-L-cysteine <=> Pantetheine 4'-phosphate + CO2 (R03269, EC 4.1.1.36). Catalysed by phosphopantothenoylcysteine decarboxylase / phosphopantothenate---cysteine ligase: Mpet_0985.
7. Pantetheine 4'-phosphate <=> Dephospho-CoA. ATP + Pantetheine 4'-phosphate <=> Diphosphate + Dephospho-CoA (R03035, EC 2.7.7.3). Catalysed by pantetheine-phosphate adenylyltransferase: Mpet_0931.
8. Dephospho-CoA => CoA. GTP + Dephospho-CoA <=> GDP + CoA (R12608, EC 2.7.1.237). Catalysed by GTP-dependent dephospho-CoA kinase: Mpet_0093.

## Further reactions
- L-Valine <=> 3-Methyl-2-oxobutanoic acid. L-Valine + 2-Oxoglutarate <=> 3-Methyl-2-oxobutanoic acid + L-Glutamate (R01214, EC 2.6.1.42). Catalysed by branched-chain amino acid aminotransferase: Mpet_1004.
- L-Aspartate => beta-Alanine. L-Aspartate <=> beta-Alanine + CO2 (R00489, EC 4.1.1.11). Catalysed by tyrosine decarboxylase / aspartate 1-decarboxylase: Mpet_0341.
- Pyruvate => (S)-2-Acetolactate. (S)-2-Acetolactate + CO2 <=> 2 Pyruvate (R00226, EC 2.2.1.6). Catalysed by acetolactate synthase I/II/III large subunit: Mpet_0412, Mpet_1370; acetolactate synthase I/III small subunit: Mpet_0413.
- (S)-2-Acetolactate => (R)-2,3-Dihydroxy-3-methylbutanoate. (R)-2,3-Dihydroxy-3-methylbutanoate + NADP+ <=> (S)-2-Acetolactate + NADPH + H+ (R04439, EC 1.1.1.86). Catalysed by ketol-acid reductoisomerase: Mpet_0410.
- (R)-2,3-Dihydroxy-3-methylbutanoate => 3-Methyl-2-oxobutanoic acid. (R)-2,3-Dihydroxy-3-methylbutanoate <=> 3-Methyl-2-oxobutanoic acid + H2O (R04441, EC 4.2.1.9). Catalysed by dihydroxy-acid dehydratase: Mpet_0422.

This pathway is Pantothenate and CoA biosynthesis - Methanolacinia petrolearia.
KEGG pathway mpi00770
Class: Metabolism > Metabolism of cofactors and vitamins

## Modules complete in this genome
- Valine/isoleucine biosynthesis, pyruvate => valine / 2-oxobutanoate => isoleucine (M00019)
